Pathway: Cyanoamino acid metabolism - Thermoanaerobacter mathranii
KEGG pathway tmt00460
Organism: Thermoanaerobacter mathranii (Prokaryotes > Bacteria > Clostridia > Thermoanaerobacter)
Projected from a reference pathway through KEGG orthologs, so not all of it need apply to this organism.
Class: Metabolism > Metabolism of other amino acids

Reactions
  Dhurrin => (S)-4-Hydroxymandelonitrile. Dhurrin + H2O <=> (S)-4-Hydroxymandelonitrile + beta-D-Glucose (R10035, EC 3.2.1.21). Catalysed by beta-glucosidase: Tmath_0390.
  Glycine <=> L-Serine. 5,10-Methylenetetrahydrofolate + Glycine + H2O <=> Tetrahydrofolate + L-Serine (R00945, EC 2.1.2.1). Catalysed by glycine hydroxymethyltransferase: Tmath_1791.
  Prunasin => Mandelonitrile. Prunasin + H2O <=> Mandelonitrile + D-Glucose (R02558, EC 3.2.1.21). Catalysed by beta-glucosidase: Tmath_0390.
  Amygdalin => Prunasin. Prunasin + D-Glucose <=> Amygdalin + H2O (R02985, EC 3.2.1.21). Catalysed by beta-glucosidase: Tmath_0390.
  Lotaustralin => (2R)-2-Hydroxy-2-methylbutanenitrile. Lotaustralin + H2O <=> (2R)-2-Hydroxy-2-methylbutanenitrile + beta-D-Glucose (R10039, EC 3.2.1.21). Catalysed by beta-glucosidase: Tmath_0390.
  Linamarin => Acetone cyanohydrin. Linamarin + H2O <=> Acetone cyanohydrin + beta-D-Glucose (R10040, EC 3.2.1.21). Catalysed by beta-glucosidase: Tmath_0390.
